Protein biosynthesis > ribosome biogenesis > small ribosomal subunit (SSU) > SSU proteome > component RPS9
Magnolia biondii, MapMan bin assignment (PLAZA 5.0)

Identifier: 17.1.3.1.10
Parent bin: Protein biosynthesis > ribosome biogenesis > small ribosomal subunit (SSU) > SSU proteome

Genes assigned to this bin (3):
- MBI05_g33759_MAGBIO
- MBI02_g14489_MAGBIO
- MBI05_g35468_MAGBIO
